MapMan bin: Protein biosynthesis > organelle machinery > mitochondrial ribosome > small ribosomal subunit proteome > component mtRPS3
Species: Arabidopsis thaliana
Database: MapMan bin assignment (PLAZA 5.0)
Identifier: 17.7.1.2.2
Parent bin: Protein biosynthesis > organelle machinery > mitochondrial ribosome > small ribosomal subunit proteome

Genes assigned to this bin (1):
- rps3 (ribosomal protein S3)
